One subsystem of Photobacterium_phosphoreum_MAG_02__testmultiplegenomes_RAST_fbamodel_SEED_model (TheMEMOLab/SalmonMicrobialGenomeAtlas_SMGA), a genome-scale metabolic model of Photobacterium phosphoreum: 11 reactions and 11 genes.
The model file names no subsystems; reactions are grouped by the subsystem or pathway that their identifiers have in BiGG, VMH, KEGG or MetaCyc, so a group may be only a fragment of its pathway.

1. (S)-malate:NAD+ oxidoreductase, EC 1.1.1.299, 1.1.1.37
   NAD + L-Malate <=> NADH + Oxaloacetate + H+  (cytosol_0)
   Genes: Photobacterium_phosphoreum_MAG_02__testmultiplegenomes.RAST.CDS.3287

2. acetyl CoA oxaloacetate C acetyltransferase thioester hydrolysing, EC 2.3.3.1, 2.3.3.16, 2.3.3.3
   H2O + Acetyl-CoA + Oxaloacetate => CoA + H+ + Citrate  (cytosol_0)
   Genes: Photobacterium_phosphoreum_MAG_02__testmultiplegenomes.RAST.CDS.1578

3. citrate hydro lyase cis aconitate forming, EC 4.2.1.3, 4.2.1.4
   Citrate <=> H2O + cis-Aconitate  (cytosol_0)
   Genes: Photobacterium_phosphoreum_MAG_02__testmultiplegenomes.RAST.CDS.2929

4. isocitrate hydro lyase cis aconitate forming, EC 4.2.1.3
   Isocitrate <=> H2O + cis-Aconitate  (cytosol_0)
   Genes: Photobacterium_phosphoreum_MAG_02__testmultiplegenomes.RAST.CDS.2929

5. Succinate:CoA ligase (ADP-forming), EC 6.2.1.5
   ATP + CoA + Succinate <=> ADP + Phosphate + Succinyl-CoA  (cytosol_0)
   Genes: Photobacterium_phosphoreum_MAG_02__testmultiplegenomes.RAST.CDS.1569 and Photobacterium_phosphoreum_MAG_02__testmultiplegenomes.RAST.CDS.1570

6. succinyl-CoA:enzyme N6-(dihydrolipoyl)lysine S-succinyltransferase, EC 2.3.1.61
   Succinyl-CoA + Dihydrolipoamide <=> CoA + S-Succinyldihydrolipoamide  (cytosol_0)
   Genes: Photobacterium_phosphoreum_MAG_02__testmultiplegenomes.RAST.CDS.1571

7. 3-Carboxy-1-hydroxypropyl-ThPP:lipoamde, EC 1.2.4.2
   Lipoamide + 3-Carboxy-1-hydroxypropyl-ThPP <=> TPP + S-Succinyldihydrolipoamide  (cytosol_0)
   Genes: Photobacterium_phosphoreum_MAG_02__testmultiplegenomes.RAST.CDS.1572

8. 2-Oxoglutarate:Thiamin diphosphate 2-oxidoreductase(decarboxylating, EC 1.2.4.2
   2-Oxoglutarate + TPP + H+ => CO2 + 3-Carboxy-1-hydroxypropyl-ThPP  (cytosol_0)
   Genes: Photobacterium_phosphoreum_MAG_02__testmultiplegenomes.RAST.CDS.1572

9. S malate hydro lyase fumarate forming, EC 4.2.1.2
   L-Malate <=> H2O + Fumarate  (cytosol_0)
   Genes: (Photobacterium_phosphoreum_MAG_02__testmultiplegenomes.RAST.CDS.2749 or Photobacterium_phosphoreum_MAG_02__testmultiplegenomes.RAST.CDS.3887) or Photobacterium_phosphoreum_MAG_02__testmultiplegenomes.RAST.CDS.3072

10. Isocitrate:NADP+ oxidoreductase (decarboxylating), EC 1.1.1.42
   NADP + Isocitrate <=> NADPH + H+ + Oxalosuccinate  (cytosol_0)
   Genes: Photobacterium_phosphoreum_MAG_02__testmultiplegenomes.RAST.CDS.4219

11. oxalosuccinate carboxy lyase 2 oxoglutarate forming, EC 1.1.1.42, 4.1.1.-
   H+ + Oxalosuccinate => CO2 + 2-Oxoglutarate  (cytosol_0)
   Genes: Photobacterium_phosphoreum_MAG_02__testmultiplegenomes.RAST.CDS.4219

Genes: Photobacterium_phosphoreum_MAG_02__testmultiplegenomes.RAST.CDS.4219, Photobacterium_phosphoreum_MAG_02__testmultiplegenomes.RAST.CDS.1572, Photobacterium_phosphoreum_MAG_02__testmultiplegenomes.RAST.CDS.1571, Photobacterium_phosphoreum_MAG_02__testmultiplegenomes.RAST.CDS.3287, Photobacterium_phosphoreum_MAG_02__testmultiplegenomes.RAST.CDS.1569, Photobacterium_phosphoreum_MAG_02__testmultiplegenomes.RAST.CDS.1570, Photobacterium_phosphoreum_MAG_02__testmultiplegenomes.RAST.CDS.2749, Photobacterium_phosphoreum_MAG_02__testmultiplegenomes.RAST.CDS.3887, Photobacterium_phosphoreum_MAG_02__testmultiplegenomes.RAST.CDS.3072, Photobacterium_phosphoreum_MAG_02__testmultiplegenomes.RAST.CDS.2929, Photobacterium_phosphoreum_MAG_02__testmultiplegenomes.RAST.CDS.1578

Subsystem: Citrate cycle (TCA cycle)